One subsystem of EMBL GEMs Bifidobacterium bombi DSM 19703, a genome-scale metabolic model of Bifidobacterium bombi DSM 19703: 21 reactions and 17 genes.
The model file names no subsystems; reactions are grouped by the subsystem or pathway that their identifiers have in BiGG, VMH, KEGG or MetaCyc, so a group may be only a fragment of its pathway.

reaction | equation | compartment | EC | gene rule | PMID
Adenylosuccinate synthase | L-Aspartate + GTP + IMP => N6-(1,2-Dicarboxyethyl)-AMP + GDP + 2 H+ + Phosphate | cytosol | 6.3.4.4 | WP_044087725.1 | -
Adenylsuccinate lyase | N6-(1,2-Dicarboxyethyl)-AMP <=> AMP + Fumarate | cytosol | 4.3.2.2 | WP_044087789.1 | -
Adenylosuccinate lyase | (S)-2-[5-Amino-1-(5-phospho-D-ribosyl)imidazole-4-carboxamido]succinate <=> 5-Amino-1-(5-Phospho-D-ribosyl)imidazole-4-carboxamide + Fumarate | cytosol | 4.3.2.2 | WP_044087789.1 | -
Phosphoribosylaminoimidazolecarboxamide formyltransferase | 10-Formyltetrahydrofolate + 5-Amino-1-(5-Phospho-D-ribosyl)imidazole-4-carboxamide <=> 5-Formamido-1-(5-phospho-D-ribosyl)imidazole-4-carboxamide + 5,6,7,8-Tetrahydrofolate | cytosol | 2.1.2.3 | WP_044086740.1 | -
IMP cyclohydrolase | H2O + IMP <=> 5-Formamido-1-(5-phospho-D-ribosyl)imidazole-4-carboxamide | cytosol | 3.5.4.10 | WP_044086740.1 | -
Phosphoribosylglycinamide formyltransferase | 10-Formyltetrahydrofolate + N1-(5-Phospho-D-ribosyl)glycinamide <=> N2-Formyl-N1-(5-phospho-D-ribosyl)glycinamide + H+ + 5,6,7,8-Tetrahydrofolate | cytosol | 2.1.2.2 | WP_081867408.1 | -
Phosphoribosylformylglycinamidine synthase | ATP + N2-Formyl-N1-(5-phospho-D-ribosyl)glycinamide + L-Glutamine + H2O => ADP + 2-(Formamido)-N1-(5-phospho-D-ribosyl)acetamidine + L-Glutamate + H+ + Phosphate | cytosol | 6.3.5.3 | - | -
Phosphoribosylaminoimidazole carboxylase | 5-amino-1-(5-phospho-D-ribosyl)imidazole + ATP + Bicarbonate => 5-phosphoribosyl-5-carboxyaminoimidazole + ADP + H+ + Phosphate | cytosol | 6.3.4.18 | WP_044087447.1 | -
Phosphoribosylaminoimidazole carboxylase (mutase rxn) | 5-amino-1-(5-phospho-D-ribosyl)imidazole-4-carboxylate <=> 5-phosphoribosyl-5-carboxyaminoimidazole | cytosol | 5.4.99.18 | WP_044087503.1 | -
Aspartate carbamoyltransferase | L-Aspartate + Carbamoyl phosphate => N-Carbamoyl-L-aspartate + H+ + Phosphate | cytosol | 2.1.3.2 | - | -
Dihydroorotase | (S)-Dihydroorotate + H2O <=> N-Carbamoyl-L-aspartate + H+ | cytosol | 3.5.2.3 | WP_044086437.1 | -
CTP synthase (glutamine) | ATP + L-Glutamine + H2O + UTP => ADP + CTP + L-Glutamate + 2 H+ + Phosphate | cytosol | 6.3.4.2 | WP_044086655.1 | -
Dihydroorotic acid (menaquinone-8) | (S)-Dihydroorotate + Menaquinone 8 => Menaquinol 8 + Orotate | cytosol | - | WP_044086840.1 and WP_081867358.1 | -
Orotate phosphoribosyltransferase | Orotidine 5'-phosphate + Diphosphate <=> Orotate + 5-Phospho-alpha-D-ribose 1-diphosphate | cytosol | 2.4.2.10 | WP_081867203.1 | -
Glutamine phosphoribosyldiphosphate amidotransferase | L-Glutamine + H2O + 5-Phospho-alpha-D-ribose 1-diphosphate => L-Glutamate + Diphosphate + 5-Phospho-beta-D-ribosylamine | cytosol | 2.4.2.14 | WP_044087591.1 | -
Phosphoribosylglycinamide synthase | ATP + Glycine + 5-Phospho-beta-D-ribosylamine <=> ADP + N1-(5-Phospho-D-ribosyl)glycinamide + H+ + Phosphate | cytosol | 6.3.4.13 | WP_044087448.1 | -
GAR transformylase-T | ATP + Formate + N1-(5-Phospho-D-ribosyl)glycinamide => ADP + N2-Formyl-N1-(5-phospho-D-ribosyl)glycinamide + H+ + Phosphate | cytosol | 2.1.2.- | WP_081867408.1 | -
GMP synthase | ATP + Ammonium + Xanthosine 5'-phosphate => AMP + GMP + 2 H+ + Diphosphate | cytosol | 6.3.5.2 | WP_044088034.1 | -
GMP synthase | ATP + L-Glutamine + H2O + Xanthosine 5'-phosphate => AMP + L-Glutamate + GMP + 2 H+ + Diphosphate | cytosol | 6.3.5.2 | WP_044086680.1 or WP_044088034.1 | -
Orotidine-5'-phosphate decarboxylase | H+ + Orotidine 5'-phosphate => CO2 + UMP | cytosol | 4.1.1.23 | WP_044086438.1 | -
Phosphoribosylaminoimidazolesuccinocarboxamide synthase | 5-amino-1-(5-phospho-D-ribosyl)imidazole-4-carboxylate + L-Aspartate + ATP => (S)-2-[5-Amino-1-(5-phospho-D-ribosyl)imidazole-4-carboxamido]succinate + ADP + H+ + Phosphate | cytosol | 6.3.2.6 | WP_044087547.1 | -

Subsystem: Purine and Pyrimidine Biosynthesis